Organism: Physcomitrium patens
Source: MapMan bin assignment (MapMan 3, cosmoss V1.6)

Genes assigned to this bin (17):
Pp1s279_9V6.1 Pp1s86_1V6.1 Pp1s339_42V6.1 Pp1s64_138V6.1 Pp1s48_147V6.1 Pp1s65_227V6.1 Pp1s163_119V6.1 Pp1s119_32V6.2 Pp1s341_4V6.1 Pp1s119_32V6.1 Pp1s6_240V6.1 Pp1s339_47V6.1 Pp1s341_4V6.2 Pp1s133_56V6.1 Pp1s14_392V6.1 Pp1s280_7V6.1 Pp1s86_4V6.1

MapMan bin: RNA > regulation of transcription > ARF, Auxin Response Factor family
Identifier: 27.3.4
Parent bin: RNA > regulation of transcription
